Cell cycle organisation > DNA replication > elongation > DNA-tracking platform > sliding clamp protein (PCNA)
Oryza sativa ssp. japonica, MapMan bin assignment (PLAZA 5.0)

Identifier: 13.2.3.4.1
Parent bin: Cell cycle organisation > DNA replication > elongation > DNA-tracking platform

Genes assigned to this bin (1):
- LOC4331062 (proliferating cell nuclear antigen-like)
